A KEGG organism pathway
Organism: Bacillus spizizenii T30 (Prokaryotes > Bacteria > Bacilli > Bacillus)
Derived from the reference map by orthology, which does not show that the pathway is active here.

## Reaction sequence 1
(1) D-Glucose 1-phosphate => UDP-glucose. UTP + D-Glucose 1-phosphate <=> Diphosphate + UDP-glucose (R00289, EC 2.7.7.9). Catalysed by UTP--glucose-1-phosphate uridylyltransferase: BIS30_04815, BIS30_07480, BIS30_19950.
(2) UDP-glucose => Amylose. UDP-glucose + Amylose <=> UDP + Amylose (R00292, EC 2.4.1.11). Catalysed by glycogen synthase: BIS30_02195.
(3) From the substrate of step 1: D-Glucose 1-phosphate => ADP-glucose. ATP + D-Glucose 1-phosphate <=> Diphosphate + ADP-glucose (R00948, EC 2.7.7.27). Catalysed by glucose-1-phosphate adenylyltransferase: BIS30_04870, glgC (BIS30_04875).
(4) ADP-glucose => Amylose. ADP-glucose + Amylose <=> ADP + Amylose (R02421, EC 2.4.1.21). Catalysed by starch synthase: BIS30_04865.
(5) Amylose <=> Starch (R02110, EC 2.4.1.18). Catalysed by 1,4-alpha-glucan branching enzyme: BIS30_04880.

## Reaction sequence 2
(1) Starch => D-Glucose 1-phosphate. Starch + Orthophosphate <=> Amylose + D-Glucose 1-phosphate (R02111, EC 2.4.1.1). Catalysed by glycogen phosphorylase: BIS30_04860; pullulanase: BIS30_04345.
(2) D-Glucose 1-phosphate <=> D-Glucose 6-phosphate (R08639, EC 5.4.2.2). Catalysed by phosphoglucomutase: BIS30_15345.

## Further reactions
D-Glucose 1-phosphate => CDP-glucose. CTP + D-Glucose 1-phosphate <=> Diphosphate + CDP-glucose (R00956, EC 2.7.7.33). Catalysed by glucose-1-phosphate cytidylyltransferase: BIS30_14255.
D-Glucose => D-Glucose 6-phosphate. ATP + D-Glucose <=> ADP + D-Glucose 6-phosphate (R00299, EC 2.7.1.2). Catalysed by glucokinase: BIS30_02165.
D-Glucose 6-phosphate <=> D-Fructose 6-phosphate (R00771, EC 5.3.1.9). Catalysed by glucose-6-phosphate isomerase: BIS30_05225.
alpha,alpha'-Trehalose 6-phosphate => D-Glucose + D-Glucose 6-phosphate. H2O + alpha,alpha'-Trehalose 6-phosphate <=> D-Glucose + D-Glucose 6-phosphate (R00837, EC 3.2.1.122, 3.2.1.93). Catalysed by trehalose-6-phosphate hydrolase: BIS30_14500; maltose-6'-phosphate glucosidase: BIS30_14695.
alpha,alpha-Trehalose => alpha,alpha'-Trehalose 6-phosphate. alpha,alpha-Trehalose + Protein N(pi)-phospho-L-histidine <=> alpha,alpha'-Trehalose 6-phosphate + Protein histidine (R02780, EC 2.7.1.201). Catalysed by sugar PTS system EIIA component: BIS30_00760; trehalose PTS system EIIBC or EIIBCA component: BIS30_14495.
Cellobiose => 6-Phospho-beta-D-glucosyl-(1,4)-D-glucose. Protein N(pi)-phospho-L-histidine + Cellobiose <=> Protein histidine + 6-Phospho-beta-D-glucosyl-(1,4)-D-glucose (R11172, EC 2.7.1.205). Catalysed by cellobiose PTS system EIIA component: BIS30_09065, BIS30_13505; cellobiose PTS system EIIB component: BIS30_09075, BIS30_13500; cellobiose PTS system EIIC component: BIS30_08960, BIS30_09070, BIS30_13510.
6-Phospho-beta-D-glucosyl-(1,4)-D-glucose => D-Glucose 6-phosphate + D-Glucose. 6-Phospho-beta-D-glucosyl-(1,4)-D-glucose + H2O <=> D-Glucose + D-Glucose 6-phosphate (R00839, EC 3.2.1.86). Catalysed by 6-phospho-beta-glucosidase: BIS30_09060; 6-phospho-beta-glucosidase: BIS30_09320, BIS30_09480, BIS30_09905, BIS30_12275, BIS30_13515.
Cellulose => Cellodextrin. Cellulose + H2O <=> Cellulose + Cellodextrin (R11307, EC 3.2.1.4). Catalysed by endoglucanase: BIS30_19935.
Cellodextrin <=> Cellobiose (R11308, EC 3.2.1.4). Catalysed by endoglucanase: BIS30_19935.
Starch <=> Dextrin + Maltose (R02112, EC 3.2.1.1). Catalysed by alpha-amylase: BIS30_12065.
Maltose => D-Glucose. Maltose + H2O <=> 2 D-Glucose (R00028, EC 3.2.1.20). Catalysed by alpha-glucosidase: BIS30_05175.
Maltose => Maltose 6'-phosphate. Protein N(pi)-phospho-L-histidine + Maltose <=> Protein histidine + Maltose 6'-phosphate (R04111, EC 2.7.1.208). Catalysed by alpha-glucoside PTS system EIICB component: BIS30_14705; sugar PTS system EIIA component: BIS30_00760.
Maltose 6'-phosphate => D-Glucose + D-Glucose 6-phosphate. H2O + Maltose 6'-phosphate <=> D-Glucose + D-Glucose 6-phosphate (R00838, EC 3.2.1.122). Catalysed by maltose-6'-phosphate glucosidase: BIS30_14695.
Dextrin => D-Glucose. Dextrin + H2O <=> D-Glucose + Dextrin (R01791, EC 3.2.1.10). Catalysed by oligo-1,6-glucosidase: BIS30_11965.
Maltodextrin => Maltose. Maltodextrin + H2O <=> Maltose (R11262, EC 3.2.1.1). Catalysed by alpha-amylase: BIS30_12065.
Sucrose => D-Glucose + D-Fructose. Sucrose + H2O <=> D-Fructose + D-Glucose (R00801, EC 3.2.1.10, 3.2.1.20, 3.2.1.26). Catalysed by oligo-1,6-glucosidase: BIS30_11965; alpha-glucosidase: BIS30_05175; beta-fructofuranosidase: BIS30_08740.
D-Fructose => D-Fructose 6-phosphate. ATP + D-Fructose <=> ADP + D-Fructose 6-phosphate (R00760, EC 2.7.1.4). Catalysed by fructokinase: BIS30_13525, BIS30_13670.
Sucrose => Sucrose 6-phosphate. Sucrose + Protein N(pi)-phospho-L-histidine <=> Sucrose 6-phosphate + Protein histidine (R00811, EC 2.7.1.211). Catalysed by sucrose PTS system EIIBCA or EIIBC component: BIS30_08745, BIS30_11365.
Sucrose 6-phosphate => D-Fructose + D-Glucose 6-phosphate. Sucrose 6-phosphate + H2O <=> D-Fructose + D-Glucose 6-phosphate (R03921, EC 3.2.1.26). Catalysed by beta-fructofuranosidase: BIS30_08740.
Isomaltose => D-Glucose. Isomaltose + H2O <=> alpha-D-Glucose + D-Glucose (R01718, EC 3.2.1.10). Catalysed by oligo-1,6-glucosidase: BIS30_11965.
Sucrose => Levan + D-Glucose. D-Glucose + Levan <=> Sucrose + Levan (R05140, EC 2.4.1.10). Catalysed by levansucrase: BIS30_06895.
Levan <=> Levanbiose (R11311, EC 3.2.1.65). Catalysed by levanase: BIS30_06900.

## Compounds on the reference map, across all species
UDP-glucose; D-Glucose; D-Fructose 6-phosphate; Sucrose; D-Glucose 6-phosphate; D-Fructose; D-Glucose 1-phosphate; Cellobiose; Maltose; Isomaltose; Starch; Dextran; GDP-glucose; ADP-glucose; CDP-glucose; beta-D-Glucose 1-phosphate; alpha,alpha'-Trehalose 6-phosphate; Amylose; Dextrin; Cellulose; beta-D-Glucoside; 1,3-beta-D-Glucan; Cyclomaltodextrin; alpha,alpha-Trehalose; alpha-D-Glucose 1,6-bisphosphate; Levanbiose; Cellodextrin; Maltodextrin; Sucrose 6'-phosphate; Maltose 6'-phosphate; (2,1-beta-D-Fructosyl)n; 6-Phospho-beta-D-glucosyl-(1,4)-D-glucose; 3-Ketosucrose; Levan; 1-alpha-D-[(1->4)-alpha-D-Glucosyl](n-1)-alpha-D-glucopyranoside; Sucrose 6-phosphate; alpha-Maltose 1-phosphate

Name of this pathway: Starch and sucrose metabolism - Bacillus spizizenii T30
KEGG pathway bit00500
Class: Metabolism > Carbohydrate metabolism

## Modules complete in this genome
Glycogen biosynthesis, glucose-1P => glycogen/starch (M00854)

## Related pathways
Glycolysis / Gluconeogenesis; Amino sugar and nucleotide sugar metabolism
